Adenosylcobalamin biosynthesis in Candidatus Planktophila sulfonica

Class: Cofactor biosynthesis. Proteins placed by automatic annotation (unreviewed entries).

Sub-pathway: adenosylcobalamin from cob(II)yrinate a,c-diamide
Step 2 of 7: corrinoid adenosyltransferase (EC 2.5.1.17). Genes: A1sIA56_01305 (A0A249KFL1)
  2 cob(II)alamin + reduced [electron-transfer flavoprotein] + 2 ATP = 2 adenosylcob(III)alamin + 2 triphosphate + oxidized [electron-transfer flavoprotein] + 3 H(+) [RHEA:28671]
  2 cob(II)yrinate a,c diamide + reduced [electron-transfer flavoprotein] + 2 ATP = 2 adenosylcob(III)yrinate a,c-diamide + 2 triphosphate + oxidized [electron-transfer flavoprotein] + 3 H(+) [RHEA:11528]
